Pathway: Two-component system - Salipiger profundus
KEGG pathway tpro02020
Organism: Salipiger profundus (Prokaryotes > Bacteria > Alphaproteobacteria > Salipiger)
The steps and any description are KEGG's general ones. This genome's genes are matched to them by orthology.
Class: Environmental Information Processing > Signal transduction

Two-component signal transduction systems enable bacteria to sense, respond, and adapt to changes in their environment or in their intracellular state. Each two-component system consists of a sensor protein-histidine kinase (HK) and a response regulator (RR). In the prototypical two-component pathway, the sensor HK phosphorylates its own conserved His residue in response to a signal(s) in the environment. Subsequently, the phosphoryl group of HK is transferred onto a specific Asp residue on the RR. The activated RR can then effect changes in cellular physiology, often by regulating gene expression. Two-component pathways thus often enable cells to sense and respond to stimuli by inducing changes in transcription.

## Interactions and regulation (reference wiring, genes placed by orthology)
* Key: -> activation, -| inhibition, => induced expression, =| repressed expression, --- binding, -+- dissociation, ..> indirect effect, -/- lost interaction, ... state change.
* Orthophosphate is linked to Ga0080559_TMP4082 [phoR] (relation type not given)
* Ga0080559_TMP4082 [phoR] -> Ga0080559_TMP4089 [phoB] (phosphorylation)
* Ga0080559_TMP4089 [phoB] => Ga0080559_TMP3297 [ALP]
* Potassium cation is linked to Ga0080559_TMP3883 [envZ] (relation type not given)
* Ga0080559_TMP3883 [envZ] -> Ga0080559_TMP1168 [ompR] (phosphorylation)
* L-Noradrenaline/L-Adrenaline -> Ga0080559_TMP2306 [qseC]
* Ga0080559_TMP2306 [qseC] -> Ga0080559_TMP2307 [qseB] (phosphorylation)
* Ga0080559_TMP2307 [qseB] => Ga0080559_TMP1857 [fliC]/Ga0080559_TMP2948 [fliC]; Ga0080559_TMP1876 [motA]
* Ga0080559_TMP373 [tctE] -> Ga0080559_TMP374 [tctD] (phosphorylation)
* Ga0080559_TMP374 [tctD] => Ga0080559_TMP3620 [tctA] group (Ga0080559_TMP3620 [tctA], Ga0080559_TMP3688 [tctA], Ga0080559_TMP3748 [tctA], Ga0080559_TMP377 [tctA], Ga0080559_TMP4105 [tctA], Ga0080559_TMP420 [tctA]); Ga0080559_TMP3687 [tctB] group (Ga0080559_TMP3687 [tctB], Ga0080559_TMP3750 [tctB], Ga0080559_TMP376 [tctB], Ga0080559_TMP4104 [tctB], Ga0080559_TMP421 [tctB]); Ga0080559_TMP3621 [tctC] group (Ga0080559_TMP3621 [tctC], Ga0080559_TMP3749 [tctC], Ga0080559_TMP375 [tctC], Ga0080559_TMP4103 [tctC])
* Ga0080559_TMP2457 [glnD] -> Ga0080559_TMP4287 [glnB]
* Ga0080559_TMP4287 [glnB] -> Ga0080559_TMP3523 [glnL]
* Ga0080559_TMP3523 [glnL] -> Ga0080559_TMP3524 [glnG] (phosphorylation)
* Ga0080559_TMP3524 [glnG] => Ga0080559_TMP1841 [glnA] group (Ga0080559_TMP1841 [glnA], Ga0080559_TMP4288 [glnA], Ga0080559_TMP4373 [glnA], Ga0080559_TMP4880 [glnA], Ga0080559_TMP4892 [glnA], Ga0080559_TMP794 [glnA], Ga0080559_TMP796 [glnA])
* Nitrogen is linked to Ga0080559_TMP3523 [glnL] and Ga0080559_TMP3525 [ntrY] (relation type not given)
* Ga0080559_TMP3525 [ntrY] -> Ga0080559_TMP3526 [ntrX] (phosphorylation)
* Succinate/(S)-Malate/L-Aspartate is linked to Ga0080559_TMP3890 [dctB]/Ga0080559_TMP4418 [dctB] (relation type not given)
* Ga0080559_TMP3890 [dctB]/Ga0080559_TMP4418 [dctB] -> Ga0080559_TMP4417 [dctD] (phosphorylation)
* L-Noradrenaline/L-Adrenaline is linked to Ga0080559_TMP2306 [qseC] (relation type not given)
* Hydrogen is linked to the complex of Ga0080559_TMP2216 [hupU] + Ga0080559_TMP2217 [hupV] (relation type not given)
* the complex of Ga0080559_TMP2216 [hupU] + Ga0080559_TMP2217 [hupV] -> Ga0080559_TMP2215 [hupT]
* Ga0080559_TMP2215 [hupT] -| Ga0080559_TMP2232 [hupR] (phosphorylation)
* Ga0080559_TMP2232 [hupR] => Ga0080559_TMP2220 [hyaA]; Ga0080559_TMP2221 [hyaB]; Ga0080559_TMP2223 [hyaC]
* Ga0080559_TMP2648 [chvG] -> Ga0080559_TMP2649 [chvI] (phosphorylation)
* the complex of Ga0080559_TMP848 [cheA] + Ga0080559_TMP2480 [mcp] group (Ga0080559_TMP2480 [mcp], Ga0080559_TMP2597 [mcp], Ga0080559_TMP3506 [mcp], Ga0080559_TMP3546 [mcp], Ga0080559_TMP4515 [mcp], Ga0080559_TMP596 [mcp]) + Ga0080559_TMP849 [cheW] -> Ga0080559_TMP847 [cheY]/Ga0080559_TMP851 [cheY]; Ga0080559_TMP853 [cheB]/Ga0080559_TMP3642 [cheBR] (phosphorylation)
* Ga0080559_TMP853 [cheB]/Ga0080559_TMP3642 [cheBR] -| Ga0080559_TMP2480 [mcp] group (demethylation)
* Ga0080559_TMP850 [cheR]/Ga0080559_TMP3642 [cheBR] -> Ga0080559_TMP2480 [mcp] group (methylation)
* Ga0080559_TMP3783 [cckA] -> Ga0080559_TMP4400 [chpT] (phosphorylation)
* Ga0080559_TMP4400 [chpT] -> Ga0080559_TMP2497 [ctrA]/Ga0080559_TMP4470 [ctrA] (phosphorylation)
* Ga0080559_TMP4839 [pleD] is linked to 3',5'-Cyclic diGMP (relation type not given)
* Ga0080559_TMP1956 [regB] -> Ga0080559_TMP1958 [regA] (phosphorylation)
* Ga0080559_TMP1958 [regA] => Ga0080559_TMP1771 [CYC] group (Ga0080559_TMP1771 [CYC], Ga0080559_TMP1886 [CYC], Ga0080559_TMP2148 [CYC], Ga0080559_TMP2724 [CYC], Ga0080559_TMP988 [CYC]); Ga0080559_TMP2487 [UQCRFS1]; Ga0080559_TMP2486 [CYTB]; Ga0080559_TMP2485 [CYC1]; Ga0080559_TMP1751 [ccoN]/Ga0080559_TMP2714 [ccoN]; Ga0080559_TMP1752 [ccoO]/Ga0080559_TMP2713 [ccoO]; Ga0080559_TMP2712 [ccoQ]; Ga0080559_TMP2711 [ccoP]; Ga0080559_TMP1477 [cydA]/Ga0080559_TMP4335 [cydA]; Ga0080559_TMP1476 [cydB]/Ga0080559_TMP4334 [cydB]; Ga0080559_TMP1475 [cydX]

## Genes
* Ga0080559_TMP4082: two-component system, OmpR family, phosphate regulon sensor histidine kinase PhoR [K07636; EC 2.7.13.3]
* Ga0080559_TMP4089: two-component system, OmpR family, phosphate regulon response regulator PhoB [K07657]
* Ga0080559_TMP3297: alkaline phosphatase [K01077; EC 3.1.3.1]
* Ga0080559_TMP1669: phosphate ABC transporter substrate-binding protein, PhoT family [K02040]
* Ga0080559_TMP4084: phosphate ABC transporter substrate-binding protein, PhoT family [K02040]
* Ga0080559_TMP3883: two-component system, OmpR family, osmolarity sensor histidine kinase EnvZ [K07638; EC 2.7.13.3]
* Ga0080559_TMP1168: two-component system, OmpR family, phosphate regulon response regulator OmpR [K07659]
* Ga0080559_TMP595: serine protease Do [K04771; EC 3.4.21.107]
* Ga0080559_TMP2306: two-component system, OmpR family, sensor histidine kinase QseC [K07645; EC 2.7.13.3]
* Ga0080559_TMP2307: transcriptional regulator, winged helix family [K07666]
* Ga0080559_TMP1857: flagellin [K02406]
* Ga0080559_TMP2948: flagellin [K02406]
* Ga0080559_TMP1876: chemotaxis protein MotA [K02556]
* Ga0080559_TMP373: two-component system, OmpR family, sensor histidine kinase TctE [K07649; EC 2.7.13.3]
* Ga0080559_TMP374: two-component system, OmpR family, response regulator TctD [K07774]
* Ga0080559_TMP3620: putative tricarboxylic transport membrane protein [K07793]
* Ga0080559_TMP3688: hypothetical protein [K07793]
* Ga0080559_TMP3748: putative tricarboxylic transport membrane protein [K07793]
* Ga0080559_TMP377: putative tricarboxylic transport membrane protein [K07793]
* Ga0080559_TMP4105: putative tricarboxylic transport membrane protein [K07793]
* Ga0080559_TMP420: putative tricarboxylic transport membrane protein [K07793]
* Ga0080559_TMP3687: Tripartite tricarboxylate transporter TctB family protein [K07794]
* Ga0080559_TMP3750: putative tricarboxylic transport membrane protein [K07794]
* Ga0080559_TMP376: putative tricarboxylic transport membrane protein [K07794]
* Ga0080559_TMP4104: Tripartite tricarboxylate transporter TctB family protein [K07794]
* Ga0080559_TMP421: Tripartite tricarboxylate transporter TctB family protein [K07794]
* Ga0080559_TMP3621: hypothetical protein [K07795]
* Ga0080559_TMP3749: hypothetical protein [K07795]
* Ga0080559_TMP375: putative tricarboxylic transport membrane protein [K07795]
* Ga0080559_TMP4103: hypothetical protein [K07795]
* Ga0080559_TMP4393: cytochrome c oxidase assembly protein subunit 15 [K02259; EC 1.17.99.9]
* Ga0080559_TMP1845: chromosomal replication initiator protein [K02313]
* Ga0080559_TMP1744: response regulator with CheY-like receiver domain and winged-helix DNA-binding domain [K07671]
* Ga0080559_TMP2648: two-component system, OmpR family, sensor histidine kinase ChvG [K14980; EC 2.7.13.3]
* Ga0080559_TMP2649: two component transcriptional regulator, winged helix family [K14981]
* Ga0080559_TMP4185: citrate lyase subunit beta / citryl-CoA lyase [K01644; EC 4.1.3.34]
* Ga0080559_TMP1391: response regulator containing a CheY-like receiver domain and an HTH DNA-binding domain [K07684]
* Ga0080559_TMP3433: two component transcriptional regulator, LuxR family [K07684]
* Ga0080559_TMP1066: Flp pilus assembly protein, pilin Flp [K02651]
* Ga0080559_TMP1067: Flp pilus assembly protein, pilin Flp [K02651]
* Ga0080559_TMP1069: pilus assembly protein CpaB [K02279]
* Ga0080559_TMP1070: pilus assembly protein CpaC [K02280]
* Ga0080559_TMP1073: pilus assembly protein CpaE [K02282]
* Ga0080559_TMP1074: pilus assembly protein CpaF [K02283; EC 7.4.2.8]
* Ga0080559_TMP1075: tight adherence protein B [K12510]
* Ga0080559_TMP1076: tight adherence protein C [K12511]
* Ga0080559_TMP2457: UTP--GlnB (protein PII) uridylyltransferase, GlnD [K00990; EC 2.7.7.59]
* Ga0080559_TMP4287: nitrogen regulatory protein P-II family [K04751]
* Ga0080559_TMP3523: two-component system, NtrC family, nitrogen regulation sensor histidine kinase GlnL [K07708; EC 2.7.13.3]
* Ga0080559_TMP3524: two-component system, NtrC family, nitrogen regulation response regulator GlnG [K07712]
* Ga0080559_TMP1841: glutamine synthetase [K01915; EC 6.3.1.2]
* Ga0080559_TMP4288: glutamine synthetase [K01915; EC 6.3.1.2]
* Ga0080559_TMP4373: Glutamine synthetase, catalytic domain [K01915; EC 6.3.1.2]
* Ga0080559_TMP4880: gamma-glutamylmethylamide synthetase [K01915; EC 6.3.1.2]
* Ga0080559_TMP4892: L-glutamine synthetase [K01915; EC 6.3.1.2]
* Ga0080559_TMP794: glutamate--putrescine ligase [K01915; EC 6.3.1.2]
* Ga0080559_TMP796: L-glutamine synthetase [K01915; EC 6.3.1.2]
* Ga0080559_TMP3525: two-component system, NtrC family, nitrogen regulation sensor histidine kinase NtrY [K13598; EC 2.7.13.3]
* Ga0080559_TMP3526: two-component system, NtrC family, nitrogen regulation response regulator NtrX [K13599]
* Ga0080559_TMP1269: acetate CoA/acetoacetate CoA-transferase alpha subunit [K01034; EC 2.8.3.8, 2.8.3.9]
* Ga0080559_TMP1270: acetate CoA/acetoacetate CoA-transferase beta subunit [K01035; EC 2.8.3.8, 2.8.3.9]
* Ga0080559_TMP1277: acetyl-CoA C-acetyltransferase [K00626; EC 2.3.1.9]
* Ga0080559_TMP2361: acetyl-CoA acetyltransferase [K00626; EC 2.3.1.9]
* Ga0080559_TMP3179: acetyl-CoA C-acetyltransferase [K00626; EC 2.3.1.9]
* Ga0080559_TMP3453: acetyl-CoA C-acetyltransferase [K00626; EC 2.3.1.9]
* Ga0080559_TMP3603: acetyl-CoA C-acetyltransferase [K00626; EC 2.3.1.9]
* Ga0080559_TMP4182: acetyl-CoA C-acetyltransferase [K00626; EC 2.3.1.9]
* Ga0080559_TMP4205: acetyl-CoA C-acetyltransferase [K00626; EC 2.3.1.9]
* Ga0080559_TMP3890: two-component system, NtrC family, C4-dicarboxylate transport sensor histidine kinase DctB [K10125; EC 2.7.13.3]
* Ga0080559_TMP4418: two-component system, NtrC family, C4-dicarboxylate transport sensor histidine kinase DctB [K10125; EC 2.7.13.3]
* Ga0080559_TMP4417: two component, sigma54 specific, transcriptional regulator, Fis family [K10126]
* Ga0080559_TMP2216: ferredoxin hydrogenase small subunit [K23548; EC 1.12.99.6]
* Ga0080559_TMP2217: hydrogenase large subunit [K23549; EC 1.12.99.6]
* Ga0080559_TMP2215: PAS domain-containing protein [K19661; EC 2.7.13.3]
* Ga0080559_TMP2232: response regulator with CheY-like receiver, AAA-type ATPase, and DNA-binding domains [K19641]
* Ga0080559_TMP2220: hydrogenase small subunit [K06282; EC 1.12.99.6]
* Ga0080559_TMP2221: hydrogenase large subunit [K06281; EC 1.12.99.6]
* Ga0080559_TMP2223: Ni/Fe-hydrogenase 1 B-type cytochrome subunit [K03620]
* Ga0080559_TMP850: chemotaxis protein methyltransferase CheR [K00575; EC 2.1.1.80]
* Ga0080559_TMP3642: two-component system, chemotaxis family, CheB/CheR fusion protein [K13924; EC 2.1.1.80, 3.1.1.61]
* Ga0080559_TMP2480: methyl-accepting chemotaxis protein [K03406]
* Ga0080559_TMP2597: methyl-accepting chemotaxis protein [K03406]
* Ga0080559_TMP3506: methyl-accepting chemotaxis protein [K03406]
* Ga0080559_TMP3546: methyl-accepting chemotaxis sensory transducer [K03406]
* Ga0080559_TMP4515: methyl-accepting chemotaxis sensory transducer with Pas/Pac sensor [K03406]
* Ga0080559_TMP596: methyl-accepting chemotaxis protein [K03406]
* Ga0080559_TMP849: purine-binding chemotaxis protein CheW [K03408]
* Ga0080559_TMP848: two-component system, chemotaxis family, sensor kinase CheA [K03407; EC 2.7.13.3]
* Ga0080559_TMP847: response regulator receiver protein [K03413]
* Ga0080559_TMP851: response regulator receiver protein [K03413]
* Ga0080559_TMP853: CheB methylesterase [K03412; EC 3.1.1.61, 3.5.1.44]
* Ga0080559_TMP4839: response regulator receiver modulated diguanylate cyclase [K02488; EC 2.7.7.65]
* Ga0080559_TMP3783: two-component system, cell cycle sensor histidine kinase and response regulator CckA [K13587; EC 2.7.13.3]
* Ga0080559_TMP4400: histidine phosphotransferase ChpT [K13588]
* Ga0080559_TMP2497: two-component system, cell cycle response regulator CtrA [K13584]
* Ga0080559_TMP4470: two component transcriptional regulator, winged helix family [K13584]
* Ga0080559_TMP2128: TRAP-type mannitol/chloroaromatic compound transport system, periplasmic component [K11688]
* Ga0080559_TMP2247: TRAP-type C4-dicarboxylate transport system, periplasmic component [K11688]
* Ga0080559_TMP2695: TRAP-type mannitol/chloroaromatic compound transport system, periplasmic component [K11688]
* Ga0080559_TMP2869: TRAP-type C4-dicarboxylate transport system, periplasmic component [K11688]
* Ga0080559_TMP3022: TRAP-type C4-dicarboxylate transport system, periplasmic component [K11688]
* Ga0080559_TMP327: tripartite ATP-independent transporter solute receptor, DctP family [K11688]
* Ga0080559_TMP3331: tripartite ATP-independent transporter solute receptor, DctP family [K11688]
* Ga0080559_TMP3340: TRAP-type C4-dicarboxylate transport system, periplasmic component [K11688]
* Ga0080559_TMP3435: twin-arginine translocation pathway signal sequence [K11688]
* Ga0080559_TMP3465: TRAP-type C4-dicarboxylate transport system, periplasmic component [K11688]
* Ga0080559_TMP3556: TRAP-type mannitol/chloroaromatic compound transport system, periplasmic component [K11688]
* Ga0080559_TMP3615: TRAP-type C4-dicarboxylate transport system, periplasmic component [K11688]
* Ga0080559_TMP365: tripartite ATP-independent transporter solute receptor, DctP family [K11688]
* Ga0080559_TMP3664: TRAP-type C4-dicarboxylate transport system, periplasmic component [K11688]
* Ga0080559_TMP3692: TRAP-type C4-dicarboxylate transport system, periplasmic component [K11688]
* Ga0080559_TMP4106: TRAP-type C4-dicarboxylate transport system, periplasmic component [K11688]
* Ga0080559_TMP4118: TRAP-type C4-dicarboxylate transport system, periplasmic component [K11688]
* Ga0080559_TMP4128: TRAP-type C4-dicarboxylate transport system, periplasmic component [K11688]
* Ga0080559_TMP4163: TRAP-type C4-dicarboxylate transport system, periplasmic component [K11688]
* Ga0080559_TMP4170: TRAP-type C4-dicarboxylate transport system, periplasmic component [K11688]
* Ga0080559_TMP4177: TRAP-type C4-dicarboxylate transport system, periplasmic component [K11688]
* Ga0080559_TMP4283: TRAP-type mannitol/chloroaromatic compound transport system, periplasmic component [K11688]
* Ga0080559_TMP4414: C4-dicarboxylate-binding protein DctP [K11688]
* Ga0080559_TMP4576: TRAP-type C4-dicarboxylate transport system, periplasmic component [K11688]
* Ga0080559_TMP4594: tripartite ATP-independent transporter solute receptor, DctP family [K11688]
* Ga0080559_TMP2127: TRAP-type mannitol/chloroaromatic compound transport system, small permease component [K11689]
* Ga0080559_TMP2248: TRAP-type C4-dicarboxylate transport system, small permease component [K11689]
* Ga0080559_TMP2696: TRAP-type mannitol/chloroaromatic compound transport system, small permease component [K11689]
* Ga0080559_TMP2870: TRAP-type C4-dicarboxylate transport system, small permease component [K11689]
* Ga0080559_TMP3020: TRAP-type C4-dicarboxylate transport system, small permease component [K11689]
* Ga0080559_TMP328: TRAP-type C4-dicarboxylate transport system, small permease component [K11689]
* Ga0080559_TMP3330: TRAP-type C4-dicarboxylate transport system, small permease component [K11689]
* Ga0080559_TMP3339: TRAP-type C4-dicarboxylate transport system, small permease component [K11689]
* Ga0080559_TMP3466: TRAP-type C4-dicarboxylate transport system, small permease component [K11689]
* Ga0080559_TMP3554: TRAP-type mannitol/chloroaromatic compound transport system, small permease component [K11689]
* Ga0080559_TMP3616: TRAP-type mannitol/chloroaromatic compound transport system, small permease component [K11689]
* Ga0080559_TMP364: TRAP-type C4-dicarboxylate transport system, small permease component [K11689]
* Ga0080559_TMP3665: TRAP-type C4-dicarboxylate transport system, small permease component [K11689]
* Ga0080559_TMP3696: TRAP-type C4-dicarboxylate transport system, small permease component [K11689]
* Ga0080559_TMP4107: TRAP-type C4-dicarboxylate transport system, small permease component [K11689]
* Ga0080559_TMP4117: TRAP-type C4-dicarboxylate transport system, small permease component [K11689]
* Ga0080559_TMP4161: TRAP-type C4-dicarboxylate transport system, small permease component [K11689]
* Ga0080559_TMP4169: TRAP-type C4-dicarboxylate transport system, small permease component [K11689]
* Ga0080559_TMP4176: TRAP-type mannitol/chloroaromatic compound transport system, small permease component [K11689]
* Ga0080559_TMP4413: C4-dicarboxylate transporter, DctQ subunit [K11689]
* Ga0080559_TMP4575: TRAP-type C4-dicarboxylate transport system, small permease component [K11689]
* Ga0080559_TMP4593: TRAP-type C4-dicarboxylate transport system, small permease component [K11689]
* Ga0080559_TMP2126: TRAP transporter, DctM subunit [K11690]
* Ga0080559_TMP2249: TRAP transporter, DctM subunit [K11690]
* Ga0080559_TMP2697: TRAP transporter, DctM subunit [K11690]
* Ga0080559_TMP2871: TRAP transporter, DctM subunit [K11690]
* Ga0080559_TMP3019: TRAP transporter, DctM subunit [K11690]
* Ga0080559_TMP329: TRAP transporter, DctM subunit [K11690]
* Ga0080559_TMP3329: TRAP transporter, DctM subunit [K11690]
* Ga0080559_TMP3338: TRAP transporter, DctM subunit [K11690]
* Ga0080559_TMP3467: TRAP transporter, DctM subunit [K11690]
* Ga0080559_TMP3555: TRAP transporter, DctM subunit [K11690]
* Ga0080559_TMP3617: TRAP transporter, DctM subunit [K11690]
* Ga0080559_TMP363: TRAP transporter, DctM subunit [K11690]
* Ga0080559_TMP3666: TRAP transporter, DctM subunit [K11690]
* Ga0080559_TMP3695: TRAP transporter, DctM subunit [K11690]
* Ga0080559_TMP4108: TRAP transporter, DctM subunit [K11690]
* Ga0080559_TMP4116: TRAP transporter, DctM subunit [K11690]
* Ga0080559_TMP4162: TRAP transporter, DctM subunit [K11690]
* Ga0080559_TMP4168: TRAP transporter, DctM subunit [K11690]
* Ga0080559_TMP4175: TRAP transporter, DctM subunit [K11690]
* Ga0080559_TMP4285: TRAP transporter, DctM subunit [K11690]
* Ga0080559_TMP4412: C4-dicarboxylate transporter, DctM subunit [K11690]
* Ga0080559_TMP4574: TRAP transporter, DctM subunit [K11690]
* Ga0080559_TMP4592: TRAP transporter, DctM subunit [K11690]
* Ga0080559_TMP2321: cAMP-binding protein [K10914]
* Ga0080559_TMP1956: two-component system, sensor histidine kinase RegB [K15011; EC 2.7.13.3]
* Ga0080559_TMP1958: response regulator receiver protein [K15012]
* Ga0080559_TMP2487: ubiquinol-cytochrome c reductase iron-sulfur subunit [K00411; EC 7.1.1.8]
* Ga0080559_TMP2486: ubiquinol-cytochrome c reductase cytochrome b subunit [K00412]
* Ga0080559_TMP2485: ubiquinol-cytochrome c reductase cytochrome c1 subunit [K00413]
* Ga0080559_TMP1771: cytochrome c [K08738]
* Ga0080559_TMP1886: cytochrome c [K08738]
* Ga0080559_TMP2148: cytochrome c [K08738]
* Ga0080559_TMP2724: cytochrome c [K08738]
* Ga0080559_TMP988: cytochrome c [K08738]
* Ga0080559_TMP1751: cytochrome c oxidase cbb3-type subunit 1 [K00404; EC 7.1.1.9]
* Ga0080559_TMP2714: cytochrome c oxidase cbb3-type subunit 1 [K00404; EC 7.1.1.9]
* Ga0080559_TMP1752: cytochrome c oxidase cbb3-type subunit 2 [K00405]
* Ga0080559_TMP2713: cytochrome c oxidase cbb3-type subunit 2 [K00405]
* Ga0080559_TMP2712: cytochrome c oxidase cbb3-type subunit 4 [K00407]
* Ga0080559_TMP2711: cytochrome c oxidase cbb3-type subunit 3 [K00406]
* Ga0080559_TMP1477: cytochrome bd-I ubiquinol oxidase subunit 1 apoprotein [K00425; EC 7.1.1.7]
* Ga0080559_TMP4335: cytochrome bd-I ubiquinol oxidase subunit 1 apoprotein [K00425; EC 7.1.1.7]
* Ga0080559_TMP1476: cytochrome bd-I ubiquinol oxidase subunit 2 apoprotein [K00426; EC 7.1.1.7]
* Ga0080559_TMP4334: cytochrome bd-I ubiquinol oxidase subunit 2 apoprotein [K00426; EC 7.1.1.7]
* Ga0080559_TMP1475: cyd operon protein YbgT [K00424; EC 7.1.1.7]
* Ga0080559_TMP3042: outer membrane protein [K12340]
* Ga0080559_TMP1036: polysaccharide export outer membrane protein [K01991]
* Ga0080559_TMP1885: polysaccharide export outer membrane protein [K01991]
* Ga0080559_TMP4538: periplasmic protein involved in polysaccharide export [K01991]
* Ga0080559_TMP5140: polysaccharide export outer membrane protein [K01991]
* Ga0080559_TMP2932: protein-tyrosine phosphatase [K25307; EC 3.1.3.48]
* Ga0080559_TMP1920: HPt domain-containing protein [K20976]
